Organism: Oryza brachyantha
Source: MapMan bin assignment (PLAZA 5.0)

Class I (3):
LOC102713207, OB02G32330, LOC102704833

Class II (3):
OB03G48450, LOC102703320, LOC102704838

Class III (5):
- OB01G53170
- LOC102722400 (probable ADP-ribosylation factor GTPase-activating protein AGD11)
- LOC102705499 (ADP-ribosylation factor GTPase-activating protein AGD12-like)
- LOC102701696 (ADP-ribosylation factor GTPase-activating protein AGD12-like)
- OB06G28530

Class IV (2):
LOC102708979 OB01G43690

MapMan bin: Vesicle trafficking > post-Golgi trafficking > coat protein recruiting > ARF-GTPase activation
Identifier: 22.3.2.3
Parent bin: Vesicle trafficking > post-Golgi trafficking > coat protein recruiting
Child terms with annotated genes: Vesicle trafficking > post-Golgi trafficking > coat protein recruiting > ARF-GTPase activation > class I ARF-GAP protein (3); Vesicle trafficking > post-Golgi trafficking > coat protein recruiting > ARF-GTPase activation > class II ARF-GAP protein (3); Vesicle trafficking > post-Golgi trafficking > coat protein recruiting > ARF-GTPase activation > class III ARF-GAP protein (5); Vesicle trafficking > post-Golgi trafficking > coat protein recruiting > ARF-GTPase activation > class IV ARF-GAP protein (2)
